Pathway: Protein export - Desulfocurvibacter africanus subsp. africanus
KEGG pathway daf03060
Organism: Desulfocurvibacter africanus subsp. africanus (Prokaryotes > Bacteria > Thermodesulfobacteriota > Desulfocurvibacter)
Genes are placed on KEGG's reference pathway by orthology. The organism may not use every step.
Only part of this genome's gene assignments is listed here.
Class: Genetic Information Processing > Folding, sorting and degradation

[Genes]
- ffs (Desaf_R0041): signal recognition particle 4.5S RNA [K01983]
- Desaf_1605: Protein translocase subunit secA [K03070; EC 7.4.2.8]
- Desaf_3072: protein-export membrane protein SecD [K03072]
- Desaf_0228: preprotein translocase, SecE subunit [K03073]
- Desaf_3071: protein-export membrane protein SecF [K03074]
- Desaf_3083: preprotein translocase, SecG subunit [K03075]
- Desaf_2214: preprotein translocase, SecY subunit [K03076]
- Desaf_0510: signal recognition particle protein [K03106; EC 3.6.5.4]
- Desaf_3082: signal recognition particle-docking protein FtsY [K03110]
- Desaf_2994: Sec-independent protein translocase protein tatA/E-like protein [K03116]
- Desaf_3236: Sec-independent protein translocase protein tatB-like protein [K03117]
- Desaf_3235: Sec-independent protein translocase, TatC subunit [K03118]
- Desaf_3073: preprotein translocase, YajC subunit [K03210]
- Desaf_1413: Membrane protein oxaA [K03217]
